Glycine biosynthesis in Sanguibacter inulinus

Class: Amino-acid biosynthesis. Proteins placed by automatic annotation (unreviewed entries).

Sub-pathway: glycine from L-serine
Step 1 of 1: glycine hydroxymethyltransferase (EC 2.1.2.1). Genes: glyA (HZZ10_02005, A0A853EP07)
  (6R)-5,10-methylene-5,6,7,8-tetrahydrofolate + glycine + H2O = (6S)-5,6,7,8-tetrahydrofolate + L-serine [RHEA:15481]
